Glycosylphosphatidylinositol-anchor biosynthesis in Actinacidiphila paucisporea

Class: Glycolipid biosynthesis. Proteins placed by automatic annotation (unreviewed entries).

Other members. Genes: SAMN05216499_103226 (A0A1M6Z5T1)
